S-adenosyl-L-methionine cycle

Organism: Pisum sativum
Source: Plant Reactome R-PSA-1119501; GO: L-methionine cycle (GO:0033353)

Inferred computationally, by protein orthology, from the curated rice pathway; names of forms and residue numbers follow that pathway's proteins.

Part of: Amino acid metabolism

Steps in order:

(1) Adenosylhomocysteinase
Equation: AdoHcy + H2O → LHCYS + Ade-Rib
Compartment: cytosol
Catalyst: Homologues of adenosylhomocysteinase (LOC_OS11G26850.1), adenosylhomocysteinase activity (EC 3.13.2.1)
Where:
  AdoHcy = S-adenosyl-L-homocysteine zwitterion
  LHCYS = L-homocysteine
  Ade-Rib = adenosine
  Homologues of adenosylhomocysteinase (LOC_OS11G26850.1) = any of Psat4g060200, Psat1g115560
Next: step 2

(2) 5-methyltetrahydropteroyltriglutamate--homocysteine S-methyltransferase
Equation: LHCYS + 5-methyltetrahydropteroyltri-L-glutamate → L-Met + tetrahydropteroyltri-L-glutamate
Compartment: cytosol
Catalyst: Homologues of 5-methyltetrahydropteroyltriglutamate--homocysteine methyltransferase (LOC_OS12G42876.1), 5-methyltetrahydropteroyltriglutamate-homocysteine S-methyltransferase activity (EC 2.1.1.14)
Where:
  5-methyltetrahydropteroyltri-L-glutamate = 5-methyltetrahydropteroyltri-L-glutamic acid
  L-Met = L-methionine zwitterion
  tetrahydropteroyltri-L-glutamate = tetrahydropteroyltri-L-glutamic acid
  Homologues of 5-methyltetrahydropteroyltriglutamate--homocysteine methyltransferase (LOC_OS12G42876.1) = any of Psat3g086760, Psat1g090760, Psat5g113080
Follows, from another pathway: cystathionine beta-lyase (in Methionine biosynthesis II)
Next: step 3

(3) Methionine adenosyltransferase
Equation: L-Met + ATP + H2O → AdoMet + Pi + PPi
Compartment: cytosol
Catalyst: S-adenosylmethionine synthetases, methionine adenosyltransferase activity (EC 2.5.1.6)
Where:
  AdoMet = S-adenosyl-L-methionine zwitterion
  S-adenosylmethionine synthetases = any of Psat3g018200, Psat6g108320

Genes (7): Psat1g090760, Psat1g115560, Psat3g018200, Psat3g086760, Psat4g060200, Psat5g113080, Psat6g108320